One subsystem of KBase model GCF_001908275.1, a genome-scale metabolic model of Paenibacillus xylanexedens: 11 reactions and 12 genes.
The model file names no subsystems; reactions are grouped by the subsystem or pathway that their identifiers have in BiGG, VMH, KEGG or MetaCyc, so a group may be only a fragment of its pathway.

reaction | equation | compartment | EC | gene rule | PMID
CoA:apo-[acyl-carrier-protein] pantetheinephosphotransferase | CoA + apo-ACP <=> Adenosine 3-5-bisphosphate + ACP | cytosol | 2.7.8.-, 2.7.8.7 | acpS [BS614_RS06900] | -
ATP:pantothenate 4'-phosphotransferase | ATP + PAN <=> ADP + H+ + 4-phosphopantothenate | cytosol | 2.7.1.33 | BS614_RS03350 or coaA [BS614_RS12545] | -
(R)-4'-Phosphopantothenate:L-cysteine ligase | CTP + L-Cysteine + 4-phosphopantothenate => PPi + CMP + 2 H+ + (R)-4'-Phosphopantothenoyl-L-cysteine | cytosol | 6.3.2.5 | coaBC [BS614_RS23690] | -
N-[(R)-4'-Phosphopantothenoyl]-L-cysteine carboxy-lyase | H+ + (R)-4'-Phosphopantothenoyl-L-cysteine => CO2 + Phosphopantetheine | cytosol | 4.1.1.36 | coaBC [BS614_RS23690] | -
ATP:pantetheine-4'-phosphate adenylyltransferase | ATP + Phosphopantetheine <=> PPi + Dephospho-CoA | cytosol | 2.7.7.3 | coaD [BS614_RS14755] | -
ATP:dephospho-CoA 3'-phosphotransferase | ATP + Dephospho-CoA => ADP + CoA + H+ | cytosol | 2.7.1.24 | coaE [BS614_RS13595] | -
(R)-4'-Phosphopantothenate:L-cysteine ligase | ATP + L-Cysteine + 4-phosphopantothenate => PPi + AMP + 2 H+ + (R)-4'-Phosphopantothenoyl-L-cysteine | cytosol | 6.3.2.5, 6.3.2.51 | coaBC [BS614_RS23690] | -
(R)-Pantoate:NADP+ 2-oxidoreductase | NADP + Pantoate <=> NADPH + H+ + 2-Dehydropantoate | cytosol | 1.1.1.169 | ilvC [BS614_RS12695] or (BS614_RS24550 and BS614_RS18990) | -
5,10-Methylenetetrahydrofolate:3-methyl-2-oxobutanoate hydroxymethyltransferase | H2O + 3-Methyl-2-oxobutanoate + 5-10-Methylenetetrahydrofolate <=> Tetrahydrofolate + 2-Dehydropantoate | cytosol | 2.1.2.11 | panB [BS614_RS22375] | -
2,3-Dihydroxy-3-methylbutanoate:NADP+ oxidoreductase (isomerizing) | NADPH + H+ + ALCTT <=> NADP + 2,3-Dihydroxy-isovalerate | cytosol | 1.1.1.86 | ilvC [BS614_RS12695] | -
2,3-Dihydroxy-3-methylbutanoate hydro-lyase | 2,3-Dihydroxy-isovalerate => H2O + 3-Methyl-2-oxobutanoate | cytosol | 4.2.1.9 | BS614_RS19575 and ilvD [BS614_RS26895] | -

Genes: coaBC, BS614_RS19575, ilvD, coaE, coaD, acpS, BS614_RS03350, coaA, ilvC, BS614_RS24550, BS614_RS18990, panB

Subsystem: Pantothenate and CoA biosynthesis